Citrate cycle (TCA cycle) in Exiguobacterium antarcticum (strain B7)
Subsystem of Path2Models BMID000000142685, a genome-scale metabolic model of Exiguobacterium antarcticum (strain B7). It holds 26 reactions and 31 genes.
The model assigns no subsystems; reactions are grouped by the KEGG pathway of their KEGG reaction, so a group may be only a fragment of its pathway. Arrows are two-way because the pipeline did not curate directions.

1. oxalosuccinate carboxy-lyase (2-oxoglutarate-forming), EC 1.1.1.41, 1.1.1.42, 4.1.1.-
   H(+) + oxalatosuccinate(3-) ⇌ CO(2) + 2-oxoglutarate  (intracellular)
   Genes: Eab7_2054
   KEGG R00268

2. 2-oxoglutarate:ferredoxin oxidoreductase (decarboxylating), EC 1.2.7.3
   2 H(+) + CO(2) + 2 reduced ferredoxin + succinyl-CoA(5-) ⇌ CoA + 2 oxidized ferredoxin + 2-oxoglutarate  (intracellular)
   Genes: Eab7_1002 or Eab7_1003 or Eab7_0358 or Eab7_0888 or Eab7_1564 or Eab7_1565 or Eab7_1857
   KEGG R01197

3. R00621, EC 1.2.4.2
   2 H(+) + 2-oxoglutarate + Thiamine diphosphate ⇌ CO(2) + 3-Carboxy-1-hydroxypropyl-ThPP  (intracellular)
   Genes: Eab7_1565 or Eab7_0358 or Eab7_0888 or Eab7_1002 or Eab7_1003 or Eab7_1564 or Eab7_1857
   KEGG R00621

4. R03316, EC 1.2.4.2
   [Dihydrolipoyllysine-residue succinyltransferase] S-succinyldihydrolipoyllysine + Thiamine diphosphate ⇌ 3-Carboxy-1-hydroxypropyl-ThPP + Enzyme N6-(lipoyl)lysine  (intracellular)
   Genes: Eab7_1565 or Eab7_0358 or Eab7_0888 or Eab7_1002 or Eab7_1003 or Eab7_1564 or Eab7_1857
   KEGG R03316

5. R03270, EC 1.2.4.1
   H(+) + [Dihydrolipoyllysine-residue acetyltransferase] S-acetyldihydrolipoyllysine + Thiamine diphosphate ⇌ 2-Hydroxyethyl-ThPP + Enzyme N6-(lipoyl)lysine  (intracellular)
   Genes: Eab7_0360 or Eab7_0361 or Eab7_1859 or Eab7_1860 or Eab7_0358 or Eab7_0359 or Eab7_0888 or Eab7_1857 or Eab7_1858
   KEGG R03270

6. pyruvate:thiamin diphosphate acetaldehydetransferase (decarboxylating), EC 1.2.4.1, 2.2.1.6, 4.1.1.1
   H(+) + H(+) + pyruvate + Thiamine diphosphate ⇌ CO(2) + 2-Hydroxyethyl-ThPP  (intracellular)
   Genes: Eab7_0360 or Eab7_0361 or Eab7_1859 or Eab7_1860 or Eab7_0247 or Eab7_2107 or Eab7_0358 or Eab7_0359 or Eab7_0888 or Eab7_1857 or Eab7_1858
   KEGG R00014

7. ATP:oxaloacetate carboxy-lyase (transphosphorylating;phosphoenolpyruvate-forming), EC 4.1.1.49
   CO(2) + ADP + phosphoenolpyruvate ⇌ ATP + oxaloacetate  (intracellular)
   Genes: Eab7_2132
   KEGG R00341

8. acetyl-CoA:oxaloacetate C-acetyltransferase (thioester-hydrolysing), EC 2.3.3.1, 2.3.3.3, 4.1.3.7
   H2O + acetyl-CoA(4-) + oxaloacetate ⇌ H(+) + CoA + citrate  (intracellular)
   Genes: Eab7_2055
   KEGG R00351

9. citrate hydro-lyase (cis-aconitate-forming), EC 4.2.1.3, 4.2.1.4
   H2O + cis-aconitate(3-) ⇌ citrate  (intracellular)
   Genes: Eab7_1104
   KEGG R01325

10. acetyl-CoA:oxaloacetate C-acetyltransferase [(pro-S)-carboxymethyl-forming, ADP-phosphorylating], EC 2.3.3.8, 4.1.3.6
   CoA + citrate + ATP ⇌ acetyl-CoA(4-) + oxaloacetate + ADP + phosphate  (intracellular)
   Genes: Eab7_2055
   KEGG R00352

11. acetyl-CoA:enzyme N6-(dihydrolipoyl)lysine S-acetyltransferase, EC 2.3.1.12
   dihydrolipoylprotein + acetyl-CoA(4-) ⇌ CoA + [Dihydrolipoyllysine-residue acetyltransferase] S-acetyldihydrolipoyllysine  (intracellular)
   Genes: Eab7_0359 or Eab7_1858 or Eab7_0358 or Eab7_0360 or Eab7_0361 or Eab7_0888 or Eab7_1857 or Eab7_1859 or Eab7_1860
   KEGG R02569

12. pyruvate:ferredoxin 2-oxidoreductase (CoA-acetylating), EC 1.2.7.-, 1.2.7.1
   H(+) + CO(2) + reduced ferredoxin + acetyl-CoA(4-) ⇌ CoA + oxidized ferredoxin + pyruvate  (intracellular)
   Genes: Eab7_0358 or Eab7_0359 or Eab7_0360 or Eab7_0361 or Eab7_0581 or Eab7_0888 or Eab7_1857 or Eab7_1858 or Eab7_1859 or Eab7_1860
   KEGG R01196

13. Pyruvate:carbon-dioxide ligase (ADP-forming), EC 6.4.1.1
   pyruvate + ATP + bicarbonate ⇌ H(+) + oxaloacetate + ADP + phosphate  (intracellular)
   Genes: Eab7_1843
   KEGG R00344

14. (S)-malate:NAD+ oxidoreductase, EC 1.1.1.299, 1.1.1.37, 1.1.1.38
   H(+) + NADH(2-) + oxaloacetate ⇌ NAD(+) + (S)-malate  (intracellular)
   Genes: Eab7_2053
   KEGG R00342

15. (S)-malate hydro-lyase (fumarate-forming), EC 4.2.1.2
   H2O + fumarate(2-) ⇌ (S)-malate  (intracellular)
   Genes: Eab7_1595
   KEGG R01082

16. enzyme N6-(dihydrolipoyl)lysine:NAD+ oxidoreductase, EC 1.8.1.4
   H(+) + NADH(2-) + Enzyme N6-(lipoyl)lysine ⇌ dihydrolipoylprotein + NAD(+)  (intracellular)
   Genes: Eab7_0358 or Eab7_0888 or Eab7_1857 or Eab7_1002 or Eab7_1003 or Eab7_1564 or Eab7_1565 or Eab7_0889 or Eab7_0890 or Eab7_0891 or Eab7_0359 or Eab7_0360 or Eab7_0361 or Eab7_1858 or Eab7_1859 or Eab7_1860
   KEGG R07618

17. succinyl-CoA:enzyme N6-(dihydrolipoyl)lysine S-succinyltransferase, EC 2.3.1.61
   dihydrolipoylprotein + succinyl-CoA(5-) ⇌ CoA + [Dihydrolipoyllysine-residue succinyltransferase] S-succinyldihydrolipoyllysine  (intracellular)
   Genes: Eab7_1564 or Eab7_0358 or Eab7_0888 or Eab7_1002 or Eab7_1003 or Eab7_1565 or Eab7_1857
   KEGG R02570

18. Isocitrate:NAD+ oxidoreductase (decarboxylating), EC 1.1.1.286, 1.1.1.41
   NAD(+) + isocitrate(3-) ⇌ NADH(2-) + CO(2) + 2-oxoglutarate  (intracellular)
   Genes: Eab7_2054
   KEGG R00709

19. GTP:oxaloacetate carboxy-lyase (adding GTP;phosphoenolpyruvate-forming), EC 4.1.1.32
   H(+) + oxaloacetate + GTP ⇌ CO(2) + GDP(2-) + phosphoenolpyruvate  (intracellular)
   Genes: Eab7_2132
   KEGG R00431

20. ITP:oxaloacetate carboxy-lyase (adding ITP; phosphoenolpyruvate-forming), EC 4.1.1.32, 4.1.1.49
   H(+) + CO(2) + phosphoenolpyruvate + IDP ⇌ ITP(3-) + oxaloacetate  (intracellular)
   Genes: Eab7_2132
   KEGG R00726

21. Succinate:CoA ligase (IDP-forming), EC 6.2.1.4
   H(+) + phosphate + IDP + succinyl-CoA(5-) ⇌ CoA + succinate(2-) + ITP(3-)  (intracellular)
   Genes: Eab7_1741 or Eab7_1742
   KEGG R00727

22. Succinate:CoA ligase (ADP-forming), EC 6.2.1.4, 6.2.1.5
   ADP + phosphate + succinyl-CoA(5-) ⇌ CoA + succinate(2-) + ATP  (intracellular)
   Genes: Eab7_1741 or Eab7_1742
   KEGG R00405

23. Succinate:CoA ligase (GDP-forming), EC 6.2.1.4
   H(+) + CoA + succinate(2-) + GTP ⇌ GDP(2-) + phosphate + succinyl-CoA(5-)  (intracellular)
   Genes: Eab7_1741 or Eab7_1742
   KEGG R00432

24. Succinate:ubiquinone oxidoreductase, EC 1.3.5.1
   succinate(2-) + Ubiquinone ⇌ Ubiquinol + fumarate(2-)  (intracellular)
   Genes: Eab7_2003 or Eab7_2004 or Eab7_2005
   KEGG R02164

25. Isocitrate:NADP+ oxidoreductase, EC 1.1.1.42
   H(+) + oxalatosuccinate(3-) + NADPH ⇌ NADP(+) + isocitrate(3-)  (intracellular)
   Genes: Eab7_2054
   KEGG R01899

26. isocitrate hydro-lyase (cis-aconitate-forming), EC 4.2.1.3
   H2O + cis-aconitate(3-) ⇌ isocitrate(3-)  (intracellular)
   Genes: Eab7_1104
   KEGG R01900

Genes: Eab7_0360, Eab7_0361, Eab7_1859, Eab7_1860, Eab7_0247, Eab7_2107, Eab7_0358, Eab7_0359, Eab7_0888, Eab7_1857, Eab7_1858, Eab7_1002, Eab7_1003, Eab7_1564, Eab7_1565, Eab7_0889, Eab7_0890, Eab7_0891, Eab7_2132, Eab7_1741, Eab7_1742, Eab7_2054, Eab7_1595, Eab7_1104, Eab7_2055, Eab7_2053, Eab7_1843, Eab7_0581, Eab7_2003, Eab7_2004, Eab7_2005